Glyoxylate and dicarboxylate metabolism in Escherichia coli 536A
Subsystem of AGORA2 Escherichia coli 536A, a genome-scale metabolic model of Escherichia coli 536A, version 2.01. It holds 17 reactions and 24 genes.

1. Formate Dehydrogenase, EC 1.2.1.2
   Formate + NAD+ -> CO2 + NADH  (cytosol)
   Genes: Escherichia_coli_536A__.RAST.CDS.4211 or (Escherichia_coli_536A__.RAST.CDS.4208 or Escherichia_coli_536A__.RAST.CDS.4209) or Escherichia_coli_536A__.RAST.CDS.4210 or Escherichia_coli_536A__.RAST.CDS.3949 or (Escherichia_coli_536A__.RAST.CDS.156 or Escherichia_coli_536A__.RAST.CDS.157) or Escherichia_coli_536A__.RAST.CDS.159 or Escherichia_coli_536A__.RAST.CDS.158 or Escherichia_coli_536A__.RAST.CDS.154
   Rhea 15988; KEGG R00519; MetaNetX MNXR99475

2. Glycolaldehyde dehydrogenase, EC 1.2.1.21
   glycolaldehyde + H2O + NAD+ <-> glycolate + 2 H+ + NADH  (cytosol)
   Genes: Escherichia_coli_536A__.RAST.CDS.3139
   MetaNetX MNXR2565

3. Glycolate oxidase, EC 1.1.3.15
   glycolate + O2 -> glyoxylate + Hydrogen peroxide  (cytosol)
   Genes: unknown gene and Escherichia_coli_536A__.RAST.CDS.437
   Rhea 25314; KEGG R00475; MetaNetX MNXR100338

4. glyoxalate carboligase, EC 4.1.1.47
   2 glyoxylate + H+ -> 2-Hydroxy-3-oxopropanoate + CO2  (cytosol)
   Genes: Escherichia_coli_536A__.RAST.CDS.3035
   MetaNetX MNXR2736

5. hydroxypyruvate isomerase, EC 5.3.1.22
   3-hydroxypyruvate <-> 2-Hydroxy-3-oxopropanoate  (cytosol)
   Genes: Escherichia_coli_536A__.RAST.CDS.3036
   MetaNetX MNXR3014

6. tartronate semialdehyde reductase irreversible
   2-Hydroxy-3-oxopropanoate + H+ + NADH -> D-glycerate + NAD+  (cytosol)
   Genes: Escherichia_coli_536A__.RAST.CDS.1436 or Escherichia_coli_536A__.RAST.CDS.3037

7. tartronate semialdehyde reductase, NADP, EC 1.1.1.60
   2-Hydroxy-3-oxopropanoate + H+ + NADPH <-> D-glycerate + NADP+  (cytosol)
   Genes: Escherichia_coli_536A__.RAST.CDS.3037 or Escherichia_coli_536A__.RAST.CDS.1436
   MetaNetX MNXR6034

8. Glyoxylate synthase, reversible, EC 2.3.3.9
   CoA + H+ + L-malate <-> Acetyl-CoA + glyoxylate + H2O  (cytosol)
   Genes: 562.374.3690_44.peg
   MetaNetX MNXR3388

9. Glycolate oxidase, EC 1.1.3.15
   glycolate + Ubiquinone-8 -> glyoxylate + Ubiquinol-8  (cytosol)
   Genes: Escherichia_coli_536A__.RAST.CDS.435 and Escherichia_coli_536A__.RAST.CDS.437 and Escherichia_coli_536A__.RAST.CDS.436
   MetaNetX MNXR55600

10. Glycolate oxidase, EC 1.1.3.15
   glycolate + Menaquinone 8 -> glyoxylate + Menaquinol 8  (cytosol)
   Genes: Escherichia_coli_536A__.RAST.CDS.436 and Escherichia_coli_536A__.RAST.CDS.435 and Escherichia_coli_536A__.RAST.CDS.437
   MetaNetX MNXR69173

11. Glycolate oxidase, EC 1.1.3.15
   2-Demethylmenaquinone 8 + glycolate -> 2-Demethylmenaquinol 8 + glyoxylate  (cytosol)
   Genes: Escherichia_coli_536A__.RAST.CDS.435 and Escherichia_coli_536A__.RAST.CDS.437 and Escherichia_coli_536A__.RAST.CDS.436
   MetaNetX MNXR69174

12. lacaldehyde reductase (S-propane-1,2-diol forming), EC 1.1.1.77
   H+ + (S)-lactaldehyde + NADH <-> (S)-propane-1,2-diol + NAD+  (cytosol)
   Genes: Escherichia_coli_536A__.RAST.CDS.2789
   Rhea 15936; KEGG R02258; MetaNetX MNXR95714

13. Phosphoglycolate Phosphatase, EC 3.1.3.18
   2-phosphonatoglycolate(3-) + H2O -> glycolate + phosphate  (cytosol)
   Genes: Escherichia_coli_536A__.RAST.CDS.3714
   MetaNetX MNXR4193

14. (R,R)-tartrate carboxy-lyase (D-glycerate-forming), irreversible
   H+ + L-tartrate -> CO2 + D-glycerate  (cytosol)
   Genes: Escherichia_coli_536A__.RAST.CDS.2226 and Escherichia_coli_536A__.RAST.CDS.2226

15. L(+)-tartrate dehydratase, EC 4.2.1.32
   L-tartrate -> H2O + Oxaloacetate  (cytosol)
   Genes: Escherichia_coli_536A__.RAST.CDS.3606 or Escherichia_coli_536A__.RAST.CDS.3607
   MetaNetX MNXR8544

16. tartrate dehydrogenase, EC 1.1.1.93
   NAD+ + L-tartrate <-> H+ + NADH + Oxaloglycolate  (cytosol)
   Genes: Escherichia_coli_536A__.RAST.CDS.2226 and Escherichia_coli_536A__.RAST.CDS.2226
   MetaNetX MNXR93883

17. meso-Tartaric acid:NAD+ oxidoreductase, EC 1.1.1.93
   NAD+ + meso-Tartrate <-> H+ + NADH + Oxaloglycolate  (cytosol)
   Genes: Escherichia_coli_536A__.RAST.CDS.2226 and Escherichia_coli_536A__.RAST.CDS.2226
   MetaNetX MNXR7120

Genes: Escherichia_coli_536A__.RAST.CDS.4211, Escherichia_coli_536A__.RAST.CDS.4208, Escherichia_coli_536A__.RAST.CDS.4209, Escherichia_coli_536A__.RAST.CDS.4210, Escherichia_coli_536A__.RAST.CDS.3949, Escherichia_coli_536A__.RAST.CDS.156, Escherichia_coli_536A__.RAST.CDS.157, Escherichia_coli_536A__.RAST.CDS.159, Escherichia_coli_536A__.RAST.CDS.158, Escherichia_coli_536A__.RAST.CDS.154, Escherichia_coli_536A__.RAST.CDS.3139, Escherichia_coli_536A__.RAST.CDS.3035, 562.374.3690_44.peg, Escherichia_coli_536A__.RAST.CDS.437, Escherichia_coli_536A__.RAST.CDS.435, Escherichia_coli_536A__.RAST.CDS.436, Escherichia_coli_536A__.RAST.CDS.3036, Escherichia_coli_536A__.RAST.CDS.2789, Escherichia_coli_536A__.RAST.CDS.3714, Escherichia_coli_536A__.RAST.CDS.2226, Escherichia_coli_536A__.RAST.CDS.3606, Escherichia_coli_536A__.RAST.CDS.3607, Escherichia_coli_536A__.RAST.CDS.1436, Escherichia_coli_536A__.RAST.CDS.3037